One subsystem of EMBL GEMs Pseudomonas kuykendallii NRRL B 59562, a genome-scale metabolic model of Pseudomonas kuykendallii NRRL B 59562: 3 reactions and 2 genes.
The model file names no subsystems; reactions are grouped by the subsystem or pathway that their identifiers have in BiGG, VMH, KEGG or MetaCyc, so a group may be only a fragment of its pathway.

- Acetyl-CoA + H2O + 2,3,4,5-Tetrahydrodipicolinate -> CoA + N-Acetyl-L-2-amino-6-oxopimelate in the cytosol. L-2,3,4,5-tetrahydrodipicolinate N2-acetyltransferase (EC 2.3.1.89), encoded by WP_090230668.1.
- L-Glutamate + N-Acetyl-L-2-amino-6-oxopimelate <-> 2-Oxoglutarate + N6-Acetyl-LL-2,6-diaminoheptanedioate in the cytosol. E N-acetyl-L,L-diaminopimelate aminotransferase (EC 2.6.1.-), encoded by WP_090225004.1.
- H2O + N6-Acetyl-LL-2,6-diaminoheptanedioate <-> LL-2,6-Diaminoheptanedioate + Acetate in the cytosol. N-acetyl-L,L-diaminopimelate deacetylase (EC 3.5.1.47), no gene assigned.

Subsystem: Lysine biosynthesis